RNA biosynthesis > RNA polymerase II-dependent transcription > transcription initiation > TFIIa basal transcription factor heterodimer > small subunit
Spirodela polyrhiza, MapMan bin assignment (MapMan store resource 545)

Identifier: 15.3.3.1.2
Parent bin: RNA biosynthesis > RNA polymerase II-dependent transcription > transcription initiation > TFIIa basal transcription factor heterodimer

Genes assigned to this bin (1):
- spipo7g0016200
